A KEGG organism pathway
Organism: Clostridium intestinale (Prokaryotes > Bacteria > Clostridia > Clostridium)
The steps and any description are KEGG's general ones. This genome's genes are matched to them by orthology.
Only part of this genome's gene assignments is listed here.

[Genes]
  xth (HZF06_02885): exodeoxyribonuclease III [K01142; EC 3.1.11.2]
  ligA (HZF06_19985): DNA ligase (NAD+) [K01972; EC 6.5.1.2]
  polA (HZF06_13520): DNA polymerase I [K02335; EC 2.7.7.7]
  recJ (HZF06_05280): single-stranded-DNA-specific exonuclease [K07462; EC 3.1.-.-]
  nth (HZF06_05080): endonuclease III [K10773; EC 3.2.2.-, 4.2.99.18]

The pathway described above: Base excision repair - Clostridium intestinale
KEGG pathway cint03410
Class: Genetic Information Processing > Replication and repair
